Pathway: Chloroalkane and chloroalkene degradation - Cnuibacter physcomitrellae
KEGG pathway cphy00625
Organism: Cnuibacter physcomitrellae (Prokaryotes > Bacteria > Actinomycetota > Cnuibacter)
The steps and any description are KEGG's general ones. This genome's genes are matched to them by orthology.
Class: Metabolism > Xenobiotics biodegradation and metabolism

Reactions
- Formaldehyde => Formate. Formaldehyde + NAD+ + H2O <=> Formate + NADH + H+ (R00604, EC 1.2.1.46). Catalysed by glutathione-independent formaldehyde dehydrogenase: B5808_00555.
- Chloroacetaldehyde => Chloroacetic acid. Chloroacetaldehyde + NAD+ + H2O <=> Chloroacetic acid + NADH + H+ (R05286, EC 1.2.1.3). Catalysed by aldehyde dehydrogenase (NAD+): B5808_10220.
- trans-3-Chloro-2-propene-1-ol => trans-3-Chloroallyl aldehyde. trans-3-Chloro-2-propene-1-ol + NAD+ <=> trans-3-Chloroallyl aldehyde + NADH + H+ (R05233, EC 1.1.1.1). Catalysed by S-(hydroxymethyl)glutathione dehydrogenase / alcohol dehydrogenase: B5808_00750; alcohol dehydrogenase, propanol-preferring: B5808_08775.
- trans-3-Chloroallyl aldehyde => trans-3-Chloroacrylic acid. trans-3-Chloroallyl aldehyde + H2O <=> trans-3-Chloroacrylic acid + 2 H+ (R05237, EC 1.2.1.3). Catalysed by aldehyde dehydrogenase (NAD+): B5808_10220.
- cis-3-Chloro-2-propene-1-ol => cis-3-Chloroallyl aldehyde. cis-3-Chloro-2-propene-1-ol + NAD+ <=> cis-3-Chloroallyl aldehyde + NADH + H+ (R05234, EC 1.1.1.1). Catalysed by S-(hydroxymethyl)glutathione dehydrogenase / alcohol dehydrogenase: B5808_00750; alcohol dehydrogenase, propanol-preferring: B5808_08775.
- cis-3-Chloroallyl aldehyde => cis-3-Chloroacrylic acid. cis-3-Chloroallyl aldehyde + H2O <=> cis-3-Chloroacrylic acid + 2 H+ (R05238, EC 1.2.1.3). Catalysed by aldehyde dehydrogenase (NAD+): B5808_10220.
